Organism: Rattus norvegicus (translated from human by orthology)
Modification: phosphorylation

Substrates and sites (the sources may list a subunit or partner of the modifying enzyme):
- [this protein]: Ser97 [SIGNOR; PMID 6293815]; Ser97 [HPRD, KEA, PhosphoSite, SIGNOR, phosphoELM; PMID 18452278, 18669648, 19664995, 20068231, 20166139, 20230923, 6293815]

Enzyme: Prkar2a
Protein name: cAMP-dependent protein kinase type II-alpha regulatory subunit